A KEGG organism pathway
Organism: Candidatus Nanopelagicus limnae (Prokaryotes > Bacteria > Actinomycetota > Nanopelagicus)
Derived from the reference map by orthology, which does not show that the pathway is active here.

Reactions
* L-Tyrosine <=> 3-(4-Hydroxyphenyl)pyruvate. L-Tyrosine + 2-Oxoglutarate <=> 3-(4-Hydroxyphenyl)pyruvate + L-Glutamate (R00734, EC 2.6.1.1). Catalysed by aspartate aminotransferase: B1s21122_00735.
* Succinate semialdehyde => Succinate. Succinate semialdehyde + NAD+ + H2O <=> Succinate + NADH + H+ (R00713, EC 1.2.1.16). Catalysed by succinate-semialdehyde dehydrogenase / glutarate-semialdehyde dehydrogenase: B1s21122_06060.
* Succinate semialdehyde => Succinate. Succinate semialdehyde + NADP+ + H2O <=> Succinate + NADPH + H+ (R00714, EC 1.2.1.16, 1.2.1.79). Catalysed by succinate-semialdehyde dehydrogenase / glutarate-semialdehyde dehydrogenase: B1s21122_06060.

Name of this pathway: Tyrosine metabolism - Candidatus Nanopelagicus limnae
KEGG pathway abam00350
Class: Metabolism > Amino acid metabolism
